Galactose metabolism - Caldilinea aerophila
KEGG pathway cap00052
Organism: Caldilinea aerophila (Prokaryotes > Bacteria > Chloroflexota > Caldilinea)
The steps and any description are KEGG's general ones. This genome's genes are matched to them by orthology.
Class: Metabolism > Carbohydrate metabolism

[UDP-Gal biosynthesis, Gal => UDP-Gal (module M00554, complete in this genome)]
Step 1: alpha-D-Galactose => alpha-D-Galactose 1-phosphate. ATP + alpha-D-Galactose <=> ADP + alpha-D-Galactose 1-phosphate (R01092, EC 2.7.1.6). Catalysed by galactokinase: galK (CLDAP_14480).
Step 2: alpha-D-Galactose 1-phosphate <=> UDP-alpha-D-galactose. UDP-glucose + alpha-D-Galactose 1-phosphate <=> D-Glucose 1-phosphate + UDP-alpha-D-galactose (R00955, EC 2.7.7.12). Catalysed by UDPglucose--hexose-1-phosphate uridylyltransferase: galT (CLDAP_28980).

[Further reactions]
- UDP-alpha-D-galactose <=> UDP-glucose. UDP-glucose <=> UDP-alpha-D-galactose (R00291, EC 5.1.3.2). Catalysed by UDP-glucose 4-epimerase: CLDAP_39770, CLDAP_15290, CLDAP_20300, galE (CLDAP_06140), CLDAP_39230.
- D-Galactonate => 2-Dehydro-3-deoxy-D-galactonate. D-Galactonate <=> 2-Dehydro-3-deoxy-D-galactonate + H2O (R03033, EC 4.2.1.6). Catalysed by galactonate dehydratase: CLDAP_19650, dgoD (CLDAP_15100).
- D-Tagatose 6-phosphate <=> D-Tagatose 1,6-bisphosphate. D-Tagatose 6-phosphate + ATP <=> D-Tagatose 1,6-bisphosphate + ADP (R03236, EC 2.7.1.11). Catalysed by 6-phosphofructokinase 1: CLDAP_31850; 6-phosphofructokinase 2: fruB (CLDAP_39410); ATP-dependent phosphofructokinase / diphosphate-dependent phosphofructokinase: CLDAP_31870, pfkA (CLDAP_35110).
- D-Tagatose 1,6-bisphosphate <=> Glycerone phosphate + D-Glyceraldehyde 3-phosphate (R01069, EC 4.1.2.40). Catalysed by tagatose 1,6-diphosphate aldolase: lacD (CLDAP_40540); D-tagatose-1,6-bisphosphate aldolase subunit GatZ/KbaZ: CLDAP_23050.
- D-Tagatose 6-phosphate <=> D-Tagatose 1,6-bisphosphate. CTP + D-Tagatose 6-phosphate <=> CDP + D-Tagatose 1,6-bisphosphate (R03237, EC 2.7.1.11). Catalysed by 6-phosphofructokinase 1: CLDAP_31850; 6-phosphofructokinase 2: fruB.
- D-Tagatose 6-phosphate <=> D-Tagatose 1,6-bisphosphate. UTP + D-Tagatose 6-phosphate <=> UDP + D-Tagatose 1,6-bisphosphate (R03238, EC 2.7.1.11). Catalysed by 6-phosphofructokinase 1: CLDAP_31850; 6-phosphofructokinase 2: fruB.
- D-Tagatose 6-phosphate <=> D-Tagatose 1,6-bisphosphate. ITP + D-Tagatose 6-phosphate <=> IDP + D-Tagatose 1,6-bisphosphate (R03239, EC 2.7.1.11). Catalysed by 6-phosphofructokinase 1: CLDAP_31850; 6-phosphofructokinase 2: fruB.
- Lactose => alpha-D-Glucose + D-Galactose. Lactose + H2O <=> alpha-D-Glucose + D-Galactose (R01678, EC 3.2.1.23). Catalysed by beta-galactosidase: CLDAP_07740.
- alpha-D-Glucose <=> alpha-D-Glucose 6-phosphate. ATP + alpha-D-Glucose <=> ADP + alpha-D-Glucose 6-phosphate (R01786, EC 2.7.1.2). Catalysed by glucokinase: glk (CLDAP_04910); glucokinase: CLDAP_35960, CLDAP_29740.
- Galactan => D-Galactose. Galactan + H2O <=> D-Galactose + Galactan (R01105, EC 3.2.1.23). Catalysed by beta-galactosidase: CLDAP_07740; beta-galactosidase: CLDAP_12260.
- alpha-D-Galactosyl-(1->3)-1D-myo-inositol <=> D-Galactose + myo-Inositol. alpha-D-Galactosyl-(1->3)-1D-myo-inositol + H2O <=> myo-Inositol + D-Galactose (R01194, EC 3.2.1.22). Catalysed by alpha-galactosidase: CLDAP_12840, melA (CLDAP_12850), CLDAP_08940; alpha-galactosidase: CLDAP_02770, CLDAP_02780.
- Raffinose => Sucrose. Raffinose + H2O <=> D-Galactose + Sucrose (R01103, EC 3.2.1.22). Catalysed by alpha-galactosidase: CLDAP_12840, melA, CLDAP_08940; alpha-galactosidase: CLDAP_02770, CLDAP_02780.
- Sucrose => D-Glucose + D-Fructose. Sucrose + H2O <=> D-Fructose + D-Glucose (R00801, EC 3.2.1.20). Catalysed by alpha-glucosidase: CLDAP_24640.
- Melibiose => D-Galactose + D-Glucose. Melibiose + H2O <=> D-Galactose + D-Glucose (R01101, EC 3.2.1.22). Catalysed by alpha-galactosidase: CLDAP_12840, melA, CLDAP_08940; alpha-galactosidase: CLDAP_02770, CLDAP_02780.
- Stachyose => D-Galactose + Raffinose. Stachyose + H2O <=> Raffinose + D-Galactose (R03634, EC 3.2.1.22). Catalysed by alpha-galactosidase: CLDAP_12840, melA, CLDAP_08940; alpha-galactosidase: CLDAP_02770, CLDAP_02780.
- D-Gal alpha 1->6D-Gal alpha 1->6D-Glucose => Melibiose + D-Galactose. D-Gal alpha 1->6D-Gal alpha 1->6D-Glucose + H2O <=> D-Galactose + Melibiose (R05549, EC 3.2.1.22). Catalysed by alpha-galactosidase: CLDAP_12840, melA, CLDAP_08940; alpha-galactosidase: CLDAP_02770, CLDAP_02780.
- D-Glucose 1-phosphate <=> UDP-glucose. UTP + D-Glucose 1-phosphate <=> Diphosphate + UDP-glucose (R00289, EC 2.7.7.9). Catalysed by UTP--glucose-1-phosphate uridylyltransferase: ugp (CLDAP_27530), CLDAP_34490.
- D-Glucose 1-phosphate <=> alpha-D-Glucose 6-phosphate (R00959, EC 5.4.2.2). Catalysed by phosphoglucomutase: pgm (CLDAP_00370).
- 3-beta-D-Galactosyl-sn-glycerol <=> Glycerol + D-Galactose. 3-beta-D-Galactosyl-sn-glycerol + H2O <=> D-Galactose + Glycerol (R01104, EC 3.2.1.22). Catalysed by alpha-galactosidase: CLDAP_12840, melA, CLDAP_08940; alpha-galactosidase: CLDAP_02770, CLDAP_02780.
- Epimelibiose <=> D-Mannose + D-Galactose. Epimelibiose + H2O <=> D-Mannose + D-Galactose (R01329, EC 3.2.1.22). Catalysed by alpha-galactosidase: CLDAP_12840, melA, CLDAP_08940; alpha-galactosidase: CLDAP_02770, CLDAP_02780.
- Melibiitol <=> D-Sorbitol + D-Galactose. Melibiitol + H2O <=> D-Sorbitol + D-Galactose (R02926, EC 3.2.1.22). Catalysed by alpha-galactosidase: CLDAP_12840, melA, CLDAP_08940; alpha-galactosidase: CLDAP_02770, CLDAP_02780.

[Modules complete in this genome]
- UDP-Gal biosynthesis, Gal => UDP-Gal (M00554)
